A KEGG organism pathway
Organism: Alcaligenes sp. NLF5-7 (Prokaryotes > Bacteria > Betaproteobacteria > Alcaligenes)
Genes are placed on KEGG's reference pathway by orthology. The organism may not use every step.
Only part of this genome's gene assignments is listed here.

[Reactions]
* Penicillin => 6-Aminopenicillanate. Penicillin + H2O <=> Carboxylate + 6-Aminopenicillanate (R02170, EC 3.5.1.11). Catalysed by penicillin G amidase: MID00_11840.
* Penicillin => Penicilloic acid. Penicillin + H2O <=> Penicilloic acid (R06363, EC 3.5.2.6). Catalysed by beta-lactamase class A: bla (MID00_15435).

The pathway described above: Penicillin and cephalosporin biosynthesis - Alcaligenes sp. NLF5-7
KEGG pathway alcn00311
Class: Metabolism > Biosynthesis of other secondary metabolites
